AGORA2 Trabulsiella guamensis ATCC 49490: Nitrogen metabolism
Organism: Trabulsiella guamensis ATCC 49490
5 reactions and 3 genes.

reaction | equation | compartment | EC | gene rule | PMID
CBMTHL: carbamate hydro-lyase | Cyanate + H2O → Carbamate | cytosol | 4.2.1.104 | g.244739.CDS.2011 | -
CBMTHL2: carbamate hydro-lyase | Carbamate + 2 H+ ⇌ CO2 + Ammonium | cytosol | 4.2.1.104 | g.244739.CDS.2011 | -
NODOx: nitric oxide dioxygenase | NADH + 2 Nitric oxide + 2 O2 → H+ + NAD+ + 2 Nitrate | cytosol | 1.14.12.17 | g.244739.CDS.2878 | -
NTRARy: nitrate reductase NADPH | H+ + NADPH + Nitrate → H2O + NADP+ + Nitrite | cytosol | 1.7.1.3 | g.244739.CDS.1041 | -
NODOy: nitric oxide dioxygenase | NADPH + 2 Nitric oxide + 2 O2 → H+ + NADP+ + 2 Nitrate | cytosol | 1.14.12.17 | g.244739.CDS.2878 | -

Genes: g.244739.CDS.2011, g.244739.CDS.2878, g.244739.CDS.1041